Lipoprotein biosynthesis (signal peptide cleavage) in Faecalibacter rhinopitheci

Class: Protein modification. Proteins placed by automatic annotation (unreviewed entries).

Other members. Genes: lspA (IM532_03655, A0A8J7K3J2)
